Ubiquinone and other terpenoid-quinone biosynthesis in Chlamydophila abortus (strain S26/3)
Subsystem of Path2Models BMID000000141383, a genome-scale metabolic model of Chlamydophila abortus (strain S26/3). It holds 9 reactions and 4 genes.
The model assigns no subsystems; reactions are grouped by the KEGG pathway of their KEGG reaction, so a group may be only a fragment of its pathway. Arrows are two-way because the pipeline did not curate directions.

reaction | equation | compartment | EC | gene rule | PMID
4-hydroxy-3-polyprenylbenzoate carboxy-lyase | H(+) + 4-Hydroxy-3-polyprenylbenzoate ⇌ CO(2) + 2-Polyprenylphenol | intracellular | 4.1.1.- | CAB504 | -
3-octaprenyl-4-hydroxybenzoate carboxy-lyase | H(+) + 4-hydroxy-3-octaprenylbenzoate ⇌ CO(2) + 2-octaprenylphenol | intracellular | 4.1.1.- | CAB504 | -
R06859 | H(+) + Phylloquinone + S-adenosyl-L-homocysteine ⇌ S-adenosyl-L-methionine + demethylphylloquinone | intracellular | 2.1.1.163 | CAB225 | -
S-adenosyl-L-methione:demethylmenaquinone methyltransferase | H(+) + S-adenosyl-L-homocysteine + Menaquinone ⇌ S-adenosyl-L-methionine + 2-Demethylmenaquinone | intracellular | 2.1.1.163 | CAB225 | -
R08774 | S-adenosyl-L-homocysteine + 2-Polyprenyl-3-methyl-6-methoxy-1,4-benzoquinone ⇌ S-adenosyl-L-methionine + 2-Polyprenyl-6-methoxy-1,4-benzoquinone | intracellular | 2.1.1.201 | CAB225 | -
methyltransferase | H(+) + S-adenosyl-L-homocysteine + 2-Octaprenyl-3-methyl-6-methoxy-1,4-benzoquinone ⇌ S-adenosyl-L-methionine + 6-methoxy-2-octaprenyl-1,4-benzoquinone | intracellular | 2.1.1.163, 2.1.1.201 | CAB225 | -
L-tyrosine:2-oxoglutarate aminotransferase | 2-oxoglutarate + L-tyrosine zwitterion ⇌ 3-(4-hydroxyphenyl)pyruvate + L-glutamate | intracellular | 2.6.1.1, 2.6.1.5, 2.6.1.57, 2.6.1.9 | CAB005 | -
Polyisopentenylpyrolinate:4-hydroxybenzoate nonaprenyltransferase | H(+) + diphosphate(3-) + 4-Hydroxy-3-polyprenylbenzoate ⇌ 4-hydroxybenzoate + all-trans-Polyprenyl diphosphate | intracellular | 2.5.1.-, 2.5.1.39 | CAB503 | -
all-trans-octaprenyl-diphosphate:4-hydroxybenzoate 3-octaprenyltransferase | 4-hydroxybenzoate + all-trans-Octaprenyl diphosphate ⇌ diphosphate(3-) + 4-hydroxy-3-octaprenylbenzoate | intracellular | 2.5.1.-, 2.5.1.39 | CAB503 | -